Organism: Acinetobacter stercoris. Proteins placed by automatic annotation (unreviewed entries).

Sub-pathway: heme O from protoheme
Step 1 of 1: heme o synthase (EC 2.5.1.141). Genes: cyoE (KPC_1308, A0A2U3MXH2)
  heme b + (2E,6E)-farnesyl diphosphate + H2O = Fe(II)-heme o + diphosphate [RHEA:28070]

Pathway: heme O biosynthesis (porphyrin-containing compound metabolism) in Acinetobacter stercoris.
